Organism: Sorghum bicolor. PlantSEED functional roles with their genes and reactions; genes were assigned by protein similarity to curated Arabidopsis enzymes.

Long chain fatty acyl-CoA reductase [alcohol-forming] (EC 1.2.1.n2)
  genes: Sobic.001G492400
  2 NADPH + 2 H+ + VERY-LONG-CHAIN-FATTY-ACYL-COA <=> 2 NADP + CoA + Very-Long-Chain-Alcohols
Long-chain-alcohol O-fatty-acyltransferase (EC 2.3.1.75)
  genes: Sobic.002G020000, Sobic.003G258000, Sobic.003G309600, Sobic.006G034200, Sobic.009G226600
  Fatty-Acyl-CoA + Very-Long-Chain-Alcohols <=> CoA + Wax-Esters
Fatty aldehyde decarbonylase (EC 4.1.99.-)
  genes: Sobic.001G222700, Sobic.004G218100, Sobic.004G342000, Sobic.006G144500, Sobic.008G076200
  Very-Long-Chain-Aldehydes <=> CO + Alkanes
Diacylglycerol O-acyltransferase (EC 2.3.1.20)
  genes: Sobic.002G020000, Sobic.003G258000, Sobic.003G309600, Sobic.004G261900, Sobic.006G034200, Sobic.008G049000, Sobic.009G034600, Sobic.009G072700, Sobic.009G226600, Sobic.010G134400, Sobic.010G170000
  Butyryl-CoA + 1,2-dibutyrin <=> CoA + Tributyrin

PlantSEED subsystem: Cuticular wax.
Class: Lipids
MetaCyc pathways covered: cuticular wax biosynthesis